Organism: Bos grunniens. Proteins placed by automatic annotation (unreviewed entries).

Sub-pathway: L-serine from 3-phospho-D-glycerate
Step 1 of 3: phosphoglycerate dehydrogenase (EC 1.1.1.95). Genes: PHGDH (A0A8C0AAR0)
  (2R)-3-phosphoglycerate + NAD(+) = 3-phosphooxypyruvate + NADH + H(+) [RHEA:12641]
Step 2 of 3: phosphoserine transaminase (EC 2.6.1.52). Genes: PSAT1 (A0A8B9XU79)
  O-phospho-L-serine + 2-oxoglutarate = 3-phosphooxypyruvate + L-glutamate [RHEA:14329]
Step 3 of 3: phosphoserine phosphatase (EC 3.1.3.3). Genes: PSPH (A0A8B9XUM1)
  O-phospho-D-serine + H2O = D-serine + phosphate [RHEA:24873]
  O-phospho-L-serine + H2O = L-serine + phosphate [RHEA:21208]

Pathway: L-serine biosynthesis (amino-acid biosynthesis) in Bos grunniens.
